cinnamoyl-CoA biosynthesis

Organism: Camptotheca acuminata
Source: CacuminataCyc enzyme list, placed on PMN pathways by enzyme name (computationally predicted pathway/genome database)

Reaction steps:
1. L-phenylalanine => trans-cinnamate + ammonium (EC 4.3.1.25, 4.3.1.24; PHENYLALANINE-AMMONIA-LYASE-RXN)
   enzyme: phenylalanine ammonia-lyase, encoded by CACGENE16273, CACGENE24398, CACGENE24400, CACGENE05335, CACGENE05336, CACGENE06306
2. trans-cinnamate + coenzyme A + ATP => (E)-cinnamoyl-CoA + AMP + diphosphate (EC 6.2.1; RXN-2001)
   enzyme: cinnamate:CoA ligase, encoded by CACGENE02404, CACGENE04011

Genes (8): CACGENE16273, CACGENE24398, CACGENE24400, CACGENE05335, CACGENE05336, CACGENE06306, CACGENE02404, CACGENE04011

Identifier: PWY-6457
Synonyms: (E)-cinnamoyl-CoA biosynthesis; trans-cinnamoyl-coenzyme A biosynthesis; cinnamoyl-CoA biosynthesis
Pathway class: Aromatic Compound Biosynthesis; Cinnamate Biosynthesis
Linked pathways: salicylate -> volatile benzenoid biosynthesis I (ester formation); benzoyl-CoA -> volatile benzenoid biosynthesis I (ester formation)
Evidence in the reference record: experimental
References: PMID 12502351, 12082112, 12511484, 19896942

Summary (from the reference record of this pathway):
General Background (E)-cinnamoyl-CoA and the closely related compound, 4-coumaroyl-CoA are important precursors to a number of compound classes, including phenylpropanoids, flavonoids, and volatile benzenoids in plants and polyketides in plants and bacteria [PMID 12502351, 19258320]. Members of these classes can play many roles, for instance as defense, signaling, pigment, and aroma compounds. About This Pathway Both (E)-cinnamoyl-CoA and 4-coumaroyl-CoA are derived from trans-cinnamate produced from L-phenylalanine by the activity of a phenylalanine ammonia lysase (PAL). Their only structural difference is the presence of a hydroxyl group in the 4-position on the benzene ring. If the hydroxyl group is added directly to trans-cinnamate, then 4-coumaroyl-CoA can be made without a (E)-cinnamoyl-CoA intermediate (see phenylpropanoid biosynthesis, initial reactions and phenylpropanoid biosynthesis). However, as shown in this pathway, trans-cinnamate can be also be a direct substrate for a CoA ligase. In some cases, the (E)-cinnamoyl-CoA generated by this enzyme may be used directly in secondary metabolic pathways (e.g. benzoate biosynthesis I (CoA-dependent, β-oxidative), pinobanksin biosynthesis), however, it may also be used to produce 4-coumaroyl-CoA through a late hydroxylation (e.g. curcuminoid biosynthesis). Although PAL has been well-characterized in plants since its initial discovery in 1961 [PMID 14458851], it wasn't until much later than an enzyme believed to be responsible for catalyzing the second step in this pathway was first identified in bacteria [PMID 12502351]. In plants, the first step in this pathway is often rate limiting, for example, in the production of flavonoids. Therefore, expression levels and activity levels of PAL are often highly regulated and changes are induced by different stresses (rev. in [PMID 17612622], ex. in [PMID 16456646]).
